A KEGG organism pathway
Organism: Streptomyces anulatus (Prokaryotes > Bacteria > Actinomycetota > Streptomyces)
The steps and any description are KEGG's general ones. This genome's genes are matched to them by orthology.
Only part of this genome's gene assignments is listed here.

## Genes
- secA (KZO11_13210): preprotein translocase subunit SecA [K03070; EC 7.4.2.8]
- secD (KZO11_04920): preprotein translocase subunit SecD [K03072]
- secE (KZO11_22480): preprotein translocase subunit SecE [K03073]
- secF (KZO11_04915): preprotein translocase subunit SecF [K03074]
- secG (KZO11_07175): preprotein translocase subunit SecG [K03075]
- secY (KZO11_22690): preprotein translocase subunit SecY [K03076]
- ffh (KZO11_27590): signal recognition particle protein [K03106; EC 3.6.5.4]
- ftsY (KZO11_27560): fused signal recognition particle receptor [K03110]
- tatA (KZO11_36915): Sec-independent protein translocase subunit TatA [K03116]
- tatC (KZO11_05580): sec-independent protein translocase protein TatC [K03118]
- yajC (KZO11_04925): preprotein translocase subunit YajC [K03210]
- secD (KZO11_31815): SecD/SecF fusion protein [K12257]

Name of this pathway: Bacterial secretion system - Streptomyces anulatus
KEGG pathway sanl03070
Class: Environmental Information Processing > Membrane transport

Gram-negative bacteria secrete a wide range of proteins whose functions include biogenesis of organelles, such as pilli and flagella, nutrient acquisition, virulence, and efflux of drugs and other toxins. Six distinct secretion systems have been shown to mediate protein export through the inner and outer membranes of Gram-negative bacteria. These pathways are highly conserved throughout the Gram-negative bacterial species. In Gram-positive bacteria, secreted proteins are commonly translocated across the single membrane by the Sec pathway or the two-arginine (Tat) pathway.
